Organism: alpha proteobacterium IMCC14465. Proteins placed by automatic annotation (unreviewed entries).

Member: 3-deoxy-8-phosphooctulonate synthase (EC 2.5.1.55). Genes: IMCC14465_00250 (J9DJT6)
  D-arabinose 5-phosphate + phosphoenolpyruvate + H2O = 3-deoxy-alpha-D-manno-2-octulosonate-8-phosphate + phosphate [RHEA:14053]

Pathway: lipopolysaccharide biosynthesis (bacterial outer membrane biogenesis) in alpha proteobacterium IMCC14465.
